Protoporphyrin-IX biosynthesis in Pseudoxanthomonas dokdonensis

Class: Porphyrin-containing compound metabolism. Proteins placed by automatic annotation (unreviewed entries).

Sub-pathway: 5-aminolevulinate from L-glutamyl-tRNA(Glu)
Step 1 of 2: glutamyl-tRNA reductase (EC 1.2.1.70). Genes: hemA (ABB29_15705, A0A0R0CCH8)
  (S)-4-amino-5-oxopentanoate + tRNA(Glu) + NADP(+) = L-glutamyl-tRNA(Glu) + NADPH + H(+) [RHEA:12344]
Step 2 of 2: glutamate-1-semialdehyde 2,1-aminomutase (EC 5.4.3.8). Genes: hemL (ABB29_07145, A0A0R0CJD6)
  (S)-4-amino-5-oxopentanoate = 5-aminolevulinate [RHEA:14265]

Sub-pathway: coproporphyrinogen-III from 5-aminolevulinate
Step 1 of 4: porphobilinogen synthase (EC 4.2.1.24). Genes: ABB29_13520 (A0A0R0CEW3)
  2 5-aminolevulinate = porphobilinogen + 2 H2O + H(+) [RHEA:24064]
Step 2 of 4: hydroxymethylbilane synthase (EC 2.5.1.61). Genes: hemC (ABB29_06520, A0A0R0CL77)
  4 porphobilinogen + H2O = hydroxymethylbilane + 4 NH4(+) [RHEA:13185]
Step 3 of 4: uroporphyrinogen-III synthase (EC 4.2.1.75). Genes: ABB29_00490 (A0A0R0CPW4)
  hydroxymethylbilane = uroporphyrinogen III + H2O [RHEA:18965]
Step 4 of 4: uroporphyrinogen decarboxylase (EC 4.1.1.37). Genes: hemE (ABB29_08100, A0A0R0CKM3)
  uroporphyrinogen III + 4 H(+) = coproporphyrinogen III + 4 CO2 [RHEA:19865]

Sub-pathway: protoporphyrinogen-IX from coproporphyrinogen-III (O2 route)
Step 1 of 1: coproporphyrinogen oxidase (EC 1.3.3.3). Genes: hemF (ABB29_00250, A0A0R0CRM0)
  coproporphyrinogen III + O2 + 2 H(+) = protoporphyrinogen IX + 2 CO2 + 2 H2O [RHEA:18257]

Sub-pathway: protoporphyrin-IX from protoporphyrinogen-IX
Step 1 of 1. Genes: ABB29_15300 (A0A0R0CDT0)
  protoporphyrinogen IX + 3 A = protoporphyrin IX + 3 AH2 [RHEA:62000]
